phosphopantothenate biosynthesis I in Globisporangium ultimum
Subsystem of 16bestgem Pythium ultimum, a genome-scale metabolic model of Globisporangium ultimum. It holds 4 reactions and 11 genes.

1. 5,10-Methylenetetrahydrofolate:3-methyl-2-oxobutanoate (3-CH3-2-OXOBUTANOATE-OH-CH3-XFER-RXN)
   a 5,10-methylenetetrahydrofolate + 3-methyl-2-oxobutanoate + H2O ⇌ 2-dehydropantoate + a tetrahydrofolate  (cytosol)
   Genes: (PYU1_T000013) or (PYU1_T006727 and PYU1_T006726) or (PYU1_T000097)

2. (R)-Pantoate:NADP+ 2-oxidoreductase (2-DEHYDROPANTOATE-REDUCT-RXN)
   2-dehydropantoate + NADPH + H+ → NADP+ + (R)-pantoate  (cytosol)
   Genes: (PYU1_T000097) or (PYU1_T003367) or (PYU1_T004733) or (PYU1_T009629) or (PYU1_T002322)

3. (R)-Pantoate:beta-alanine ligase (AMP-forming) (PANTOATE-BETA-ALANINE-LIG-RXN)
   β-alanine + (R)-pantoate + ATP → H+ + (R)-pantothenate + diphosphate + AMP  (cytosol)
   Genes: PYU1_T006727 and PYU1_T006726

4. ATP:pantothenate 4'-phosphotransferase (PANTOTHENATE-KIN-RXN)
   (R)-pantothenate + ATP → H+ + (R)-4'-phosphopantothenate + ADP  (cytosol)
   Genes: (PYU1_T003195 and PYU1_T007541) or (PYU1_T002465) or (PYU1_T003195) or (PYU1_T007541)